EMBL GEMs Bartonella grahamii as4aup: Nitrogen metabolism
Organism: Bartonella grahamii as4aup
4 reactions and 2 genes.
The model file names no subsystems; reactions are grouped by the subsystem or pathway that their identifiers have in BiGG, VMH, KEGG or MetaCyc, so a group may be only a fragment of its pathway.

1. GLYCL 2 (GLYCL_2), EC 2.1.2.10
   CO2 + 5,10-Methylenetetrahydrofolate + NADH + Ammonium -> Glycine + NAD+ + 5,6,7,8-Tetrahydrofolate  (cytosol)
   Genes: WP_015856761.1

2. Carboxylic acid dissociation (H2CO3D)
   CO2 + H2O <-> Carbonic acid  (cytosol)
   Genes: WP_015857059.1

3. Nitrate reductase (Ubiquinol-8) (NO3R1bpp)
   Ubiquinol-8 [cytosol] + Nitrate [periplasm] -> Ubiquinone-8 [cytosol] + H2O [periplasm] + Nitrite [periplasm]

4. Nitrate reductase (Menaquinol-8) (periplasm) (NO3R2bpp), EC 1.7.99.4
   Menaquinol 8 [cytosol] + Nitrate [periplasm] -> Menaquinone 8 [cytosol] + H2O [periplasm] + Nitrite [periplasm]